One subsystem of EMBL GEMs Eubacterium coprostanoligenes ATCC 51222, a genome-scale metabolic model of Eubacterium coprostanoligenes ATCC 51222: 22 reactions and 22 genes.
The model file names no subsystems; reactions are grouped by the subsystem or pathway that their identifiers have in BiGG, VMH, KEGG or MetaCyc, so a group may be only a fragment of its pathway.

1. Adenylosuccinate synthase, EC 6.3.4.4
   L-Aspartate + GTP + IMP → N6-(1,2-Dicarboxyethyl)-AMP + GDP + 2 H+ + Phosphate  (cytosol)
   Genes: WP_078768653.1

2. Adenylsuccinate lyase, EC 4.3.2.2
   N6-(1,2-Dicarboxyethyl)-AMP ⇌ AMP + Fumarate  (cytosol)
   Genes: WP_078767767.1

3. Adenylosuccinate lyase, EC 4.3.2.2
   (S)-2-[5-Amino-1-(5-phospho-D-ribosyl)imidazole-4-carboxamido]succinate ⇌ 5-Amino-1-(5-Phospho-D-ribosyl)imidazole-4-carboxamide + Fumarate  (cytosol)
   Genes: WP_078767767.1

4. Phosphoribosylaminoimidazolecarboxamide formyltransferase, EC 2.1.2.3
   10-Formyltetrahydrofolate + 5-Amino-1-(5-Phospho-D-ribosyl)imidazole-4-carboxamide ⇌ 5-Formamido-1-(5-phospho-D-ribosyl)imidazole-4-carboxamide + 5,6,7,8-Tetrahydrofolate  (cytosol)
   Genes: WP_078768654.1

5. IMP cyclohydrolase, EC 3.5.4.10
   H2O + IMP ⇌ 5-Formamido-1-(5-phospho-D-ribosyl)imidazole-4-carboxamide  (cytosol)
   Genes: WP_078768654.1

6. Phosphoribosylglycinamide formyltransferase, EC 2.1.2.2
   10-Formyltetrahydrofolate + N1-(5-Phospho-D-ribosyl)glycinamide ⇌ N2-Formyl-N1-(5-phospho-D-ribosyl)glycinamide + H+ + 5,6,7,8-Tetrahydrofolate  (cytosol)
   Genes: WP_078768349.1

7. Phosphoribosylformylglycinamidine synthase, EC 6.3.5.3
   ATP + N2-Formyl-N1-(5-phospho-D-ribosyl)glycinamide + L-Glutamine + H2O → ADP + 2-(Formamido)-N1-(5-phospho-D-ribosyl)acetamidine + L-Glutamate + H+ + Phosphate  (cytosol)
   Genes: WP_078768659.1

8. Phosphoribosylaminoimidazole synthase, EC 6.3.3.1
   ATP + 2-(Formamido)-N1-(5-phospho-D-ribosyl)acetamidine → ADP + 5-amino-1-(5-phospho-D-ribosyl)imidazole + 2 H+ + Phosphate  (cytosol)
   Genes: WP_078768348.1

9. Phosphoribosylaminoimidazole carboxylase, EC 6.3.4.18
   5-amino-1-(5-phospho-D-ribosyl)imidazole + ATP + Bicarbonate → 5-phosphoribosyl-5-carboxyaminoimidazole + ADP + H+ + Phosphate  (cytosol)
   Genes: WP_078768521.1

10. Phosphoribosylaminoimidazole carboxylase (mutase rxn), EC 5.4.99.18
   5-amino-1-(5-phospho-D-ribosyl)imidazole-4-carboxylate ⇌ 5-phosphoribosyl-5-carboxyaminoimidazole  (cytosol)
   Genes: WP_078768521.1

11. Aspartate carbamoyltransferase, EC 2.1.3.2
   L-Aspartate + Carbamoyl phosphate → N-Carbamoyl-L-aspartate + H+ + Phosphate  (cytosol)
   Genes: WP_078768172.1 and WP_078768173.1

12. Dihydroorotase, EC 3.5.2.3
   (S)-Dihydroorotate + H2O ⇌ N-Carbamoyl-L-aspartate + H+  (cytosol)
   Genes: WP_078768165.1

13. CTP synthase (glutamine), EC 6.3.4.2
   ATP + L-Glutamine + H2O + UTP → ADP + CTP + L-Glutamate + 2 H+ + Phosphate  (cytosol)
   Genes: WP_078767842.1

14. Dihydoorotic acid dehydrogenase  irreversible, EC 1.3.99.11
   (S)-Dihydroorotate + O2 → Hydrogen peroxide + Orotate  (cytosol)
   Genes: WP_078768168.1 and WP_078768169.1

15. Orotate phosphoribosyltransferase, EC 2.4.2.10
   Orotidine 5'-phosphate + Diphosphate ⇌ Orotate + 5-Phospho-alpha-D-ribose 1-diphosphate  (cytosol)
   Genes: WP_078768171.1

16. Glutamine phosphoribosyldiphosphate amidotransferase, EC 2.4.2.14
   L-Glutamine + H2O + 5-Phospho-alpha-D-ribose 1-diphosphate → L-Glutamate + Diphosphate + 5-Phospho-beta-D-ribosylamine  (cytosol)
   Genes: WP_078767564.1 or WP_078768885.1

17. Phosphoribosylglycinamide synthase, EC 6.3.4.13
   ATP + Glycine + 5-Phospho-beta-D-ribosylamine ⇌ ADP + N1-(5-Phospho-D-ribosyl)glycinamide + H+ + Phosphate  (cytosol)
   Genes: WP_078768351.1

18. IMP dehydrogenase, EC 1.1.1.205
   H2O + IMP + NAD+ → H+ + NADH + Xanthosine 5'-phosphate  (cytosol)
   Genes: WP_078767608.1

19. GMP synthase, EC 6.3.5.2
   ATP + L-Glutamine + H2O + Xanthosine 5'-phosphate → AMP + L-Glutamate + GMP + 2 H+ + Diphosphate  (cytosol)
   Genes: WP_078769000.1

20. Guanylate kinase  GMPdATP, EC 2.7.4.8
   DATP + GMP ⇌ DADP + GDP  (cytosol)
   Genes: WP_078768450.1

21. Orotidine-5'-phosphate decarboxylase, EC 4.1.1.23
   H+ + Orotidine 5'-phosphate → CO2 + UMP  (cytosol)
   Genes: WP_078768170.1

22. Phosphoribosylaminoimidazolesuccinocarboxamide synthase, EC 6.3.2.6
   5-amino-1-(5-phospho-D-ribosyl)imidazole-4-carboxylate + L-Aspartate + ATP → (S)-2-[5-Amino-1-(5-phospho-D-ribosyl)imidazole-4-carboxamido]succinate + ADP + H+ + Phosphate  (cytosol)
   Genes: WP_078767768.1

Genes: WP_078767767.1, WP_078768653.1, WP_078768654.1, WP_078768521.1, WP_078768172.1, WP_078768173.1, WP_078767842.1, WP_078768168.1, WP_078768169.1, WP_078768165.1, WP_078768349.1, WP_078768450.1, WP_078767564.1, WP_078768885.1, WP_078769000.1, WP_078767608.1, WP_078768170.1, WP_078768171.1, WP_078768351.1, WP_078768348.1, WP_078767768.1, WP_078768659.1

Subsystem: Purine and Pyrimidine Biosynthesis